Organism: Rattus norvegicus (translated from human by orthology)

Regulation collected from pathway and interaction resources:
Foxp3 regulates transcription of [this gene product] [HTRIdb; PMID 20554955]

Target: Eddm3a
Identifier: D4ABQ0